Type II secretion/Type IV pili in Promethearchaeum syntrophicum

Genome GCF_008000775.1 (Asgardarchaeota); 1 of 27 orthologous groups present.

- PilF, Type IV pilus assembly pilotin PilF, contains TPR repeats (COG3063): DSAG12_RS09920 (WP_147663052.1, 597 aa), DSAG12_RS10130 (WP_147663093.1, 560 aa), DSAG12_RS14985 (WP_147664108.1, 1772 aa), DSAG12_RS15925 (WP_147664283.1, 612 aa)
Not found in this genome: EpsS (COG6003), FimT (COG4970), GspC (COG3031), GspD (COG1450), GspE (COG2804), GspF (COG1459), GspL (COG4972), GspM (COG3166), GspN (COG6001), GspO (COG1989), GspO (COG2165), GspS (COG6002), ComE (COG4796), PulJ (COG4795), PilO (COG3167), FimV (COG3170), PilA (COG4969), PilE (COG4968), PilJ (COG6004), PilT (COG2805), PilV (COG4967), PilW (COG4966), PilX (COG4726), PilY1 (COG3419), PilX2 (COG6006), PilY2 (COG6005)
